flavonol glucosylation I

Organism: Setaria italica
Source: SetariaCyc table of 20230103 (computationally predicted pathway/genome database)

Identifier: PWY-6360
Pathway class: Flavonol Biosynthesis
Expected taxonomic range: Citrus
References: PMID 19733370, 10973093, 11042215

Summary (from the reference record of this pathway):
Glucosylation is an important and regular modification reaction in plant metabolism. The attachment of sugar molecules enables several strategies; it is protective, stabilizing and adds properties such as solubility for transport of molecules. The glycosylation and its products aid in plant defense and stress tolerance [PMID 10973093]. In this pathway, we detail the glucosylation reactions that occur in Citrus plants, which accumulate high concentrations of flavonoids, particularly the characteristic flavanone and flavone glycosides. The glucosyltransferases (GT) are the enzymes that catalyze the formation of glycosides. They transfer a UDP-D-glucose to an acceptor molecule. The GT's involved in secondary metabolism are very diverse and share identity only with the sequence that contains the 'plant secondary product glucosyltransferase' (PSPG) box. This sequence is the UDP binding moiety of the protein. The 99 putative GT's in Arabodospis genome share identity only at the PSGB box region accounting for 30% and less sequence identity [PMID 11042215]. The Citrus GT depicted in the above pathway glycosylates the flavonol aglycones kaempferol, a quercetin, and myricetin [PMID 19733370].

Reactions in order:
1. UDP-α-D-glucose + kaempferol => kaempferol-3-glucoside + UDP + H+ (EC 2.4.1.91; RXN1F-461)
   enzyme: flavonol 3-O-glucosyltransferase, encoded by Seita.J028200, Seita.2G179100, Seita.2G192900, Seita.2G324500, Seita.4G045200, Seita.4G120200, Seita.4G228200, Seita.7G042700, Seita.7G264500, Seita.7G173500, Seita.6G191500, Seita.6G165400, Seita.6G191600, Seita.6G165500, Seita.1G245200, Seita.1G304200, Seita.9G087000, Seita.9G086900, Seita.9G493900, Seita.9G337600, Seita.9G086800, Seita.9G086000, Seita.9G111800
2. quercetin + UDP-α-D-glucose => UDP + quercetin-3-O-β-D-glucoside + H+ (EC 2.4.1.91; RXN1F-462)
   enzyme: quercetin 3-O-glucosyltransferase, encoded by Seita.5G308900, Seita.7G172200, Seita.8G091600, Seita.8G066200, Seita.2G092600, Seita.2G179400, Seita.J028200, Seita.2G179100, Seita.2G324500, Seita.4G045200, Seita.4G120200, Seita.4G228200, Seita.7G042700, Seita.7G264500, Seita.6G191500, Seita.6G165400, Seita.6G191600, Seita.6G165500, Seita.1G304200, Seita.9G111800
   enzyme: flavonol 3-O-glucosyltransferase, encoded by Seita.2G192900, Seita.7G173500, Seita.1G245200, Seita.9G087000, Seita.9G086900, Seita.9G493900, Seita.9G337600, Seita.9G086800, Seita.9G086000
3. UDP-α-D-glucose + a flavonol => UDP + a flavonol-3-O-β-D-glucoside + H+ (EC 2.4.1.91; FLAVONOL-3-O-GLUCOSYLTRANSFERASE-RXN)
   enzyme: flavonol 3-O-glucosyltransferase, encoded by Seita.9G111800, Seita.9G086000, Seita.9G086800, Seita.9G337600, Seita.9G493900, Seita.9G086900, Seita.9G087000, Seita.1G304200, Seita.1G245200, Seita.6G165500, Seita.6G191600, Seita.6G165400, Seita.6G191500, Seita.7G173500, Seita.7G264500, Seita.7G042700, Seita.4G228200, Seita.4G120200, Seita.4G045200, Seita.2G324500, Seita.2G192900, Seita.2G179100, Seita.J028200

Genes (29): Seita.J028200, Seita.2G179100, Seita.2G192900, Seita.2G324500, Seita.4G045200, Seita.4G120200, Seita.4G228200, Seita.7G042700, Seita.7G264500, Seita.7G173500, Seita.6G191500, Seita.6G165400, Seita.6G191600, Seita.6G165500, Seita.1G245200, Seita.1G304200, Seita.9G087000, Seita.9G086900, Seita.9G493900, Seita.9G337600, Seita.9G086800, Seita.9G086000, Seita.9G111800, Seita.5G308900, Seita.7G172200, Seita.8G091600, Seita.8G066200, Seita.2G092600, Seita.2G179400
